EMBL GEMs Massilia alkalitolerans DSM 17462: Pentose phosphate pathway
Organism: Massilia alkalitolerans DSM 17462
11 reactions and 9 genes.
The model file names no subsystems; reactions are grouped by the subsystem or pathway that their identifiers have in BiGG, VMH, KEGG or MetaCyc, so a group may be only a fragment of its pathway.

1. 6-phosphogluconate dehydratase (EDD), EC 4.2.1.12
   6-Phospho-D-gluconate => 2-Dehydro-3-deoxy-D-gluconate 6-phosphate + H2O  (cytosol)
   Genes: WP_027864387.1

2. 2-dehydro-3-deoxy-phosphogluconate aldolase (EDA), EC 4.1.2.55
   2-Dehydro-3-deoxy-D-gluconate 6-phosphate => Glyceraldehyde 3-phosphate + Pyruvate  (cytosol)
   Genes: WP_027864386.1

3. Transaldolase (TALA), EC 2.2.1.2
   Glyceraldehyde 3-phosphate + Sedoheptulose 7-phosphate <=> D-Erythrose 4-phosphate + D-Fructose 6-phosphate  (cytosol)
   Genes: WP_027864393.1

4. Sedoheptulose 1,7-bisphosphate D-glyceraldehyde-3-phosphate-lyase (FBA3), EC 4.1.2.13
   Sedoheptulose 1,7-bisphosphate <=> Dihydroxyacetone phosphate + D-Erythrose 4-phosphate  (cytosol)
   Genes: WP_027865451.1

5. Transketolase (TKT2), EC 2.2.1.1
   D-Erythrose 4-phosphate + D-Xylulose 5-phosphate <=> D-Fructose 6-phosphate + Glyceraldehyde 3-phosphate  (cytosol)
   Genes: WP_027866899.1

6. Transketolase (TKT1), EC 2.2.1.1
   Alpha-D-Ribose 5-phosphate + D-Xylulose 5-phosphate <=> Glyceraldehyde 3-phosphate + Sedoheptulose 7-phosphate  (cytosol)
   Genes: WP_027866899.1

7. Glucose 6-phosphate dehydrogenase (G6PDH2r), EC 1.1.1.49
   D-Glucose 6-phosphate + NADP+ <=> 6-phospho-D-glucono-1,5-lactone + H+ + NADPH  (cytosol)
   Genes: WP_027864390.1

8. Glucose 6 phosphate isomerase (G6PI), EC 5.3.1.9
   D-Glucose 6-phosphate <=> Beta D glucose 6 phosphate  (cytosol)
   Genes: WP_027864388.1

9. Beta-D-Glucose-6-phosphate NADP+ 1-oxoreductase (G6PBDH), EC 1.1.1.49
   NADP+ + Beta D glucose 6 phosphate => 6-phospho-D-glucono-1,5-lactone + H+ + NADPH  (cytosol)
   Genes: WP_027864390.1

10. Ribose-5-phosphate isomerase (RPI), EC 5.3.1.6
   Alpha-D-Ribose 5-phosphate <=> D-Ribulose 5-phosphate  (cytosol)
   Genes: WP_027864376.1

11. Ribulose 5-phosphate 3-epimerase (RPE), EC 5.1.3.1
   D-Ribulose 5-phosphate <=> D-Xylulose 5-phosphate  (cytosol)
   Genes: WP_027864205.1